# Redox homeostasis > tocopherol biosynthesis > gamma-tocopherol methyltransferase (VTE4/TMT)

Organism: Hordeum vulgare
Source: MapMan bin assignment (PLAZA 5.0)

Genes assigned to this bin (1):
- Horvu_MOREX_6H01G413500

Identifier: 10.6.6
Parent bin: Redox homeostasis > tocopherol biosynthesis
